# Riboflavin metabolism - Infirmifilum lucidum
KEGG pathway thel00740
Organism: Infirmifilum lucidum (Prokaryotes > Archaea > Thermoproteota > Infirmifilum)
The steps and any description are KEGG's general ones. This genome's genes are matched to them by orthology.
Only part of this genome's gene assignments is listed here.
Class: Metabolism > Metabolism of cofactors and vitamins

[Reactions]
* FMN => FAD. ATP + FMN <=> Diphosphate + FAD (R00161, EC 2.7.7.2). Catalysed by FAD synthetase: IG193_03940.
* Riboflavin => FMN. CTP + Riboflavin <=> CDP + FMN (R08574, EC 2.7.1.161). Catalysed by riboflavin kinase, archaea type: IG193_07065.
* Dimethylallyl diphosphate => Dimethylallyl phosphate. Dimethylallyl diphosphate + H2O <=> Dimethylallyl phosphate + Orthophosphate (R12896, EC 3.6.1.-). Catalysed by ADP-ribose diphosphatase: IG193_01145.
